Membrane Lipid Metabolism in Nitrospira japonica
Subsystem of EMBL GEMs Nitrospira japonica, a genome-scale metabolic model of Nitrospira japonica. It holds 47 reactions and 21 genes.
The model file names no subsystems; reactions are grouped by the subsystem or pathway that their identifiers have in BiGG, VMH, KEGG or MetaCyc, so a group may be only a fragment of its pathway.

1. Acyl-CoA dehydrogenase (butanoyl-CoA), EC 1.3.99.3
   Butanoyl-CoA + FAD <=> Crotonoyl-CoA + FADH2  (cytosol)
   Genes: WP_080887095.1

2. 3-hydroxyacyl-CoA dehydratase (3-hydroxybutanoyl-CoA), EC 4.2.1.55
   (S)-3-Hydroxybutanoyl-CoA <=> Crotonoyl-CoA + H2O  (cytosol)
   Genes: WP_080885364.1 or WP_080887096.1

3. Acyl-CoA dehydrogenase (hexanoyl-CoA), EC 1.3.99.3
   FAD + Hexanoyl-CoA (n-C6:0CoA) <=> FADH2 + Trans-Hex-2-enoyl-CoA  (cytosol)
   Genes: WP_080887095.1

4. 3-hydroxyacyl-CoA dehydratase (3-hydroxyhexanoyl-CoA), EC 4.2.1.74
   (S)-3-Hydroxyhexanoyl-CoA <=> H2O + Trans-Hex-2-enoyl-CoA  (cytosol)
   Genes: WP_080885364.1 or WP_080887096.1

5. Acyl-CoA dehydrogenase (octanoyl-CoA), EC 1.3.99.3
   FAD + Octanoyl-CoA (n-C8:0CoA) <=> FADH2 + Trans-Oct-2-enoyl-CoA  (cytosol)

6. 3-hydroxyacyl-CoA dehydratase (3-hydroxyoctanoyl-CoA), EC 4.2.1.74
   (S)-3-Hydroxyoctanoyl-CoA <=> H2O + Trans-Oct-2-enoyl-CoA  (cytosol)
   Genes: WP_080885364.1 or WP_080887096.1

7. Acyl-CoA dehydrogenase (dodecanoyl-CoA), EC 1.3.99.3
   Dodecanoyl-CoA (n-C12:0CoA) + FAD => Trans-Dodec-2-enoyl-CoA + FADH2  (cytosol)

8. 3-hydroxyacyl-CoA dehydratase (3-hydroxydodecanoyl-CoA), EC 4.2.1.74
   (S)-3-Hydroxydodecanoyl-CoA <=> Trans-Dodec-2-enoyl-CoA + H2O  (cytosol)
   Genes: WP_080885364.1 or WP_080887096.1

9. 3-cis-2-trans-enoyl-CoA isomerase, EC 5.3.3.8
   Tetradecenoyl-CoA (n-C14:1CoA) <=> Trans-Tetradec-2-enoyl-CoA  (cytosol)
   Genes: WP_080885364.1 or WP_080887096.1 or WP_080887878.1

10. 3-hydroxyacyl-CoA dehydratase (3-hydroxytetradecanoyl-CoA), EC 4.2.1.74
   (S)-3-Hydroxytetradecanoyl-CoA <=> H2O + Trans-Tetradec-2-enoyl-CoA  (cytosol)
   Genes: WP_080885364.1 or WP_080887096.1

11. 3-cis-2-trans-enoyl-CoA isomerase, EC 5.3.3.8
   Hexadecenoyl-CoA (n-C16:1CoA) <=> Trans-Hexadec-2-enoyl-CoA  (cytosol)
   Genes: WP_080885364.1 or WP_080887096.1 or WP_080887878.1

12. 3-hydroxyacyl-CoA dehydratase (3-hydroxyhexadecanoyl-CoA), EC 4.2.1.74
   (S)-3-Hydroxyhexadecanoyl-CoA <=> H2O + Trans-Hexadec-2-enoyl-CoA  (cytosol)
   Genes: WP_080885364.1 or WP_080887096.1

13. 3-cis-2-trans-enoyl-CoA isomerase, EC 5.3.3.8
   Octadecenoyl-CoA (n-C18:1CoA) <=> Trans-Octadec-2-enoyl-CoA  (cytosol)
   Genes: WP_080885364.1 or WP_080887096.1 or WP_080887878.1

14. 3-hydroxyacyl-CoA dehydratase (3-hydroxyoctadecanoyl-CoA), EC 4.2.1.134
   (S)-3-Hydroxyoctadecanoyl-CoA <=> H2O + Trans-Octadec-2-enoyl-CoA  (cytosol)
   Genes: WP_080885364.1 or WP_080887096.1

15. Acetyl-CoA C-acetyltransferase, EC 2.3.1.9
   2 Acetyl-CoA <=> Acetoacetyl-CoA + CoA  (cytosol)
   Genes: WP_080885355.1 or WP_080887094.1

16. 3-hydroxyacyl-CoA dehydrogenase (acetoacetyl-CoA), EC 1.1.1.35
   Acetoacetyl-CoA + H+ + NADH <=> (S)-3-Hydroxybutanoyl-CoA + NAD+  (cytosol)
   Genes: WP_080885356.1 or WP_080887096.1

17. 3-hydroxyacyl-CoA dehydrogenase (acetoacetyl-CoA), EC 1.1.1.35
   (S)-3-Hydroxybutanoyl-CoA + NAD+ => Acetoacetyl-CoA + H+ + NADH  (cytosol)
   Genes: WP_080887096.1 or WP_080887878.1

18. 3-ketoacyl-CoA thiolase, EC 2.3.1.9
   Acetoacetyl-CoA + CoA => 2 Acetyl-CoA  (cytosol)
   Genes: WP_080885355.1

19. Acetyl-CoA C-acyltransferase (butanoyl-CoA) (r), EC 2.3.1.9
   Acetyl-CoA + Butanoyl-CoA <=> 3-Oxohexanoyl-CoA + CoA  (cytosol)
   Genes: WP_080885355.1 or WP_080887094.1

20. 3-hydroxyacyl-CoA dehydrogenase (3-oxohexanoyl-CoA), EC 1.1.1.35
   3-Oxohexanoyl-CoA + H+ + NADH <=> (S)-3-Hydroxyhexanoyl-CoA + NAD+  (cytosol)
   Genes: WP_080885356.1 or WP_080887096.1

21. 3-hydroxyacyl-CoA dehydrogenase (3-oxohexanoyl-CoA), EC 1.1.1.35
   (S)-3-Hydroxyhexanoyl-CoA + NAD+ => 3-Oxohexanoyl-CoA + H+ + NADH  (cytosol)
   Genes: WP_080887096.1 or WP_080887878.1

22. Acetyl-CoA C-acyltransferase (hexanoyl-CoA) (r), EC 2.3.1.9
   Acetyl-CoA + Hexanoyl-CoA (n-C6:0CoA) <=> 3-Oxooctanoyl-CoA + CoA  (cytosol)
   Genes: WP_080885355.1 or WP_080887094.1

23. 3-hydroxyacyl-CoA dehydrogenase (3-oxooctanoyl-CoA), EC 1.1.1.35
   3-Oxooctanoyl-CoA + H+ + NADH <=> (S)-3-Hydroxyoctanoyl-CoA + NAD+  (cytosol)
   Genes: WP_080885356.1 or WP_080887096.1

24. 3-hydroxyacyl-CoA dehydrogenase (3-oxooctanoyl-CoA), EC 1.1.1.35
   (S)-3-Hydroxyoctanoyl-CoA + NAD+ => 3-Oxooctanoyl-CoA + H+ + NADH  (cytosol)
   Genes: WP_080887096.1 or WP_080887878.1

25. Acetyl-CoA C-acyltransferase (octanoyl-CoA) (r), EC 2.3.1.9
   Acetyl-CoA + Octanoyl-CoA (n-C8:0CoA) <=> 3-Oxodecanoyl-CoA + CoA  (cytosol)
   Genes: WP_080885355.1 or WP_080887094.1

26. 3-hydroxyacyl-CoA dehydrogenase (3-oxodecanoyl-CoA), EC 1.1.1.35
   3-Oxodecanoyl-CoA + H+ + NADH <=> (S)-3-Hydroxydecanoyl-CoA + NAD+  (cytosol)
   Genes: WP_080885356.1 or WP_080887096.1

27. 3-hydroxyacyl-CoA dehydratase (3-hydroxydecanoyl-CoA), EC 4.2.1.74
   (S)-3-Hydroxydecanoyl-CoA <=> Trans-Dec-2-enoyl-CoA + H2O  (cytosol)
   Genes: WP_080885364.1 or WP_080887096.1

28. 3-hydroxyacyl-CoA dehydrogenase (3-oxodecanoyl-CoA), EC 1.1.1.35
   (S)-3-Hydroxydecanoyl-CoA + NAD+ => 3-Oxodecanoyl-CoA + H+ + NADH  (cytosol)
   Genes: WP_080887096.1 or WP_080887878.1

29. Acetyl-CoA C-acyltransferase (dodecanoyl-CoA) (r), EC 2.3.1.9
   Acetyl-CoA + Dodecanoyl-CoA (n-C12:0CoA) <=> 3-Oxotetradecanoyl-CoA + CoA  (cytosol)
   Genes: WP_080885355.1 or WP_080887094.1

30. 3-hydroxyacyl-CoA dehydrogenase (3-oxotetradecanoyl-CoA), EC 1.1.1.35
   3-Oxotetradecanoyl-CoA + H+ + NADH <=> (S)-3-Hydroxytetradecanoyl-CoA + NAD+  (cytosol)
   Genes: WP_080885356.1 or WP_080887096.1

31. 3-hydroxyacyl-CoA dehydrogenase (3-oxotetradecanoyl-CoA), EC 1.1.1.35
   (S)-3-Hydroxytetradecanoyl-CoA + NAD+ => 3-Oxotetradecanoyl-CoA + H+ + NADH  (cytosol)
   Genes: WP_080887096.1 or WP_080887878.1

32. Acetyl-CoA C-acyltransferase (tetradecanoyl-CoA) (r), EC 2.3.1.9
   Acetyl-CoA + Tetradecanoyl-CoA (n-C14:0CoA) <=> 3-Oxohexadecanoyl-CoA + CoA  (cytosol)
   Genes: WP_080885355.1 or WP_080887094.1

33. 3-hydroxyacyl-CoA dehydrogenase (3-oxohexadecanoyl-CoA), EC 1.1.1.35
   3-Oxohexadecanoyl-CoA + H+ + NADH <=> (S)-3-Hydroxyhexadecanoyl-CoA + NAD+  (cytosol)
   Genes: WP_080885356.1 or WP_080887096.1

34. 3-hydroxyacyl-CoA dehydrogenase (3-oxohexadecanoyl-CoA), EC 1.1.1.35
   (S)-3-Hydroxyhexadecanoyl-CoA + NAD+ => 3-Oxohexadecanoyl-CoA + H+ + NADH  (cytosol)
   Genes: WP_080887096.1 or WP_080887878.1

35. Acetyl-CoA acyltransferase (hexadecanoyl-CoA), (r)
   3-Oxooctadecanoyl-CoA + CoA <=> Acetyl-CoA + Palmitoyl-CoA (n-C16:0CoA)  (cytosol)
   Genes: WP_080885355.1 or WP_080887094.1

36. Acetyl-CoA carboxylase, EC 6.4.1.2
   Acetyl-CoA + ATP + Bicarbonate => ADP + H+ + Malonyl-CoA + Phosphate  (cytosol)
   Genes: WP_080887147.1 and WP_080887778.1 and WP_080887779.1 and WP_080887837.1

37. Malonyl-CoA-ACP transacylase, EC 2.3.1.86
   Acyl carrier protein + Malonyl-CoA <=> CoA + Malonyl-[acyl-carrier protein]  (cytosol)
   Genes: WP_080886406.1 or WP_080888104.1 or (WP_080886406.1 and WP_080886408.1) or (WP_080886406.1 and WP_080887869.1)

38. Beta-ketoacyl-ACP synthase, EC 2.3.1.86
   Acetyl-ACP + H+ + Malonyl-[acyl-carrier protein] => Acyl carrier protein + Acetoacetyl-ACP + CO2  (cytosol)
   Genes: WP_080886405.1 or WP_080886409.1 or WP_080887868.1 or WP_080888492.1

39. Acetyl-CoA ACP transacylase, EC 2.3.1.86
   Acyl carrier protein + Acetyl-CoA <=> Acetyl-ACP + CoA  (cytosol)
   Genes: WP_080886405.1 or WP_080886409.1 or WP_080886455.1 or WP_080887868.1 or WP_080888492.1 or (WP_080886408.1 and WP_080886455.1)

40. Beta-ketoacyl-ACP synthase (2), EC 2.3.1.180
   Acetyl-CoA + H+ + Malonyl-[acyl-carrier protein] => Acetoacetyl-ACP + CO2 + CoA  (cytosol)
   Genes: WP_080886405.1 or WP_080886409.1 or WP_080886455.1 or WP_080888492.1

41. 3-hydroxy-myristoyl-ACP synthesis
   Dodecanoyl-ACP (n-C12:0ACP) + 2 H+ + Malonyl-[acyl-carrier protein] + NADPH => (R)-3-Hydroxytetradecanoyl-[acyl-carrier protein] + Acyl carrier protein + CO2 + NADP+  (cytosol)
   Genes: WP_080886407.1 and WP_080886409.1

42. Malonyl-ACP decarboxylase, EC 4.1.1.87
   H+ + Malonyl-[acyl-carrier protein] => Acetyl-ACP + CO2  (cytosol)
   Genes: WP_080886405.1 or WP_080886409.1 or WP_080887868.1 or WP_080888492.1

43. Acetyl-CoA C-acyltransferase (decanoyl-CoA) (r), EC 2.3.1.9
   3-Oxododecanoyl-CoA + CoA => Acetyl-CoA + Decanoyl-CoA (n-C10:0CoA)  (cytosol)
   Genes: WP_080885355.1 or WP_080887094.1

44. 3-hydroxyacyl-CoA dehydrogenase (3-oxododecanoyl-CoA), EC 1.1.1.35
   3-Oxododecanoyl-CoA + H+ + NADH <=> (S)-3-Hydroxydodecanoyl-CoA + NAD+  (cytosol)
   Genes: WP_080885356.1 or WP_080887096.1

45. 3-hydroxyacyl-CoA dehydrogenase (3-oxododecanoyl-CoA), EC 1.1.1.35
   (S)-3-Hydroxydodecanoyl-CoA + NAD+ => 3-Oxododecanoyl-CoA + H+ + NADH  (cytosol)
   Genes: WP_080887096.1 or WP_080887878.1

46. 3-hydroxyacyl-CoA dehydrogenase (3-oxooctadecanoyl-CoA), peroxisomal, EC 1.1.1.35
   3-Oxooctadecanoyl-CoA + H+ + NADH <=> (S)-3-Hydroxyoctadecanoyl-CoA + NAD+  (cytosol)
   Genes: WP_080885356.1 or WP_080887096.1

47. 3-hydroxyacyl-CoA dehydrogenase (3-oxooctadecanoyl-CoA), EC 1.1.1.35
   (S)-3-Hydroxyoctadecanoyl-CoA + NAD+ => 3-Oxooctadecanoyl-CoA + H+ + NADH  (cytosol)
   Genes: WP_080887096.1 or WP_080887878.1